superpathway of sucrose and starch metabolism I (non-photosynthetic tissue)

Organism: Arabidopsis thaliana Ler
Source: LerCyc enzyme list, placed on PMN pathways by enzyme name (computationally predicted pathway/genome database)

Reaction steps:
1. α-D-glucose 6-phosphate <=> β-D-glucose 6-phosphate (EC 5.1.3.15; GLUCOSE-6-PHOSPHATE-1-EPIMERASE-RXN; spontaneous)
   enzyme: D-glucose 6-phosphate 1-epimerase, encoded by GENE-AXX17_AT5G13990, GENE-AXX17_AT3G55900, GENE-AXX17_AT4G29890, GENE-AXX17_AT5G56580, GENE-AXX17_AT3G00720, GENE-AXX17_AT5G66480, GENE-AXX17_AT4G27490
2. UDP-α-D-glucose + diphosphate <=> α-D-glucopyranose 1-phosphate + UTP + H+ (EC 2.7.7.64, 2.7.7.9; GLUC1PURIDYLTRANS-RXN)
   no enzyme is linked to this step in the database
[starch biosynthesis]
3. β-D-fructofuranose 6-phosphate <=> α-D-glucose 6-phosphate (EC 5.3.1.9; PGLUCISOM-RXN)
   enzyme: glucose-6-phosphate isomerase, encoded by GENE-AXX17_AT5G30040, GENE-AXX17_AT4G28500, GENE-AXX17_AT5G40630
4. D-glucopyranose 6-phosphate <=> α-D-glucopyranose 1-phosphate (EC 5.4.2.2; PHOSPHOGLUCMUT-RXN)
   enzyme: phosphoglucomutase, encoded by GENE-AXX17_AT5G17230, GENE-AXX17_AT1G64910, GENE-AXX17_AT1G65000, GENE-AXX17_AT1G24380, GENE-AXX17_AT5G50680
5. H+ + α-D-glucopyranose 1-phosphate + ATP => ADP-α-D-glucose + diphosphate (EC 2.7.7.27; GLUC1PADENYLTRANS-RXN)
   enzyme: glucose-1-phosphate adenylyltransferase, encoded by GENE-AXX17_AT5G46810, GENE-AXX17_AT4G44600, GENE-AXX17_ATUG04820, GENE-AXX17_AT2G17120, GENE-AXX17_AT1G05070, GENE-AXX17_AT5G19100, GENE-AXX17_AT1G28060
6. ADP-α-D-glucose + a (1→4)-α-D-glucan => ADP + a (1→4)-α-D-glucan (EC 2.4.1.21; GLYCOGENSYN-RXN)
   enzyme: glycogen synthase, encoded by GENE-AXX17_AT3G00220, GENE-AXX17_AT5G24080, GENE-AXX17_AT1G12060, GENE-AXX17_AT5G65560, GENE-AXX17_AT4G21400
7. a (1→4)-α-D-glucan => a (1,6)-α-D-glucosyl-(1,4)-α-glucan (EC 2.4.1.18; RXN-14371)
   enzyme: 1,4-alpha-glucan branching enzyme, encoded by GENE-AXX17_AT5G02970, GENE-AXX17_AT2G33120, GENE-AXX17_AT3G21790
8. n (1,6)-α-D-glucosyl-(1,4)-α-glucan + n H2O => n maltooligosaccharide + n (1,6)-α-D-glucosyl-(1,4)-α-glucan (EC 3.2.1.68; RXN-14380)
   enzyme: Isoamylase, encoded by GENE-AXX17_AT2G36920, GENE-AXX17_AT4G10360, GENE-AXX17_AT1G02550
9. n (1,6)-α-D-glucosyl-(1,4)-α-glucan => n amylopectin (RXN-14374; location: chloroplast stroma)
   no enzyme is linked to this step in the database
10. ADP-α-D-glucose + n (1→4)-α-D-glucan => ADP + n α-amylose (EC 2.4.1.242; RXN-14378)
   no enzyme is linked to this step in the database
   follows step 6
11. n α-amylose => n amylopectin (EC 2.4.1.18; RXN-14372)
   no enzyme is linked to this step in the database
12. n amylopectin + α-amylose => n starch (RXN-14373)
   no enzyme is linked to this step in the database
   follows step 10, 9
[sucrose degradation III (sucrose invertase)]
13. sucrose + H2O => β-D-fructofuranose + D-glucopyranose (EC 3.2.1.26, 3.2.1.48; 3.2.1.48-RXN)
   no enzyme is linked to this step in the database
14. D-glucopyranose + ATP => D-glucopyranose 6-phosphate + ADP + H+ (EC 2.7.1.1, 2.7.1.2; GLUCOKIN-RXN)
   enzyme: glucokinase, encoded by GENE-AXX17_AT4G43120
   enzyme: hexokinase, encoded by GENE-AXX17_AT1G41900, GENE-AXX17_AT4G32330, GENE-AXX17_AT3G21380, GENE-AXX17_AT1G41910, GENE-AXX17_AT1G44660, GENE-AXX17_AT4G33470, GENE-AXX17_AT2G15190, GENE-AXX17_AT4G34950
15. β-D-fructofuranose + ATP => H+ + β-D-fructofuranose 6-phosphate + ADP (EC 2.7.1.4; FRUCTOKINASE-RXN)
   enzyme: fructokinase, encoded by GENE-AXX17_AT1G63250, GENE-AXX17_AT1G05560, GENE-AXX17_AT4G43120, GENE-AXX17_AT1G44590, GENE-AXX17_AT1G41900, GENE-AXX17_AT5G50690, GENE-AXX17_AT1G05550, GENE-AXX17_AT3G48510, GENE-AXX17_AT3G21380, GENE-AXX17_AT1G41910, GENE-AXX17_AT1G44660, GENE-AXX17_AT4G33470, GENE-AXX17_AT2G27620, GENE-AXX17_AT3G53900, GENE-AXX17_AT1G60160, GENE-AXX17_AT4G11500
   follows step 13

Genes (52): GENE-AXX17_AT5G13990, GENE-AXX17_AT3G55900, GENE-AXX17_AT4G29890, GENE-AXX17_AT5G56580, GENE-AXX17_AT3G00720, GENE-AXX17_AT5G66480, GENE-AXX17_AT4G27490, GENE-AXX17_AT5G30040, GENE-AXX17_AT4G28500, GENE-AXX17_AT5G40630, GENE-AXX17_AT5G17230, GENE-AXX17_AT1G64910, GENE-AXX17_AT1G65000, GENE-AXX17_AT1G24380, GENE-AXX17_AT5G50680, GENE-AXX17_AT5G46810, GENE-AXX17_AT4G44600, GENE-AXX17_ATUG04820, GENE-AXX17_AT2G17120, GENE-AXX17_AT1G05070, GENE-AXX17_AT5G19100, GENE-AXX17_AT1G28060, GENE-AXX17_AT3G00220, GENE-AXX17_AT5G24080, GENE-AXX17_AT1G12060, GENE-AXX17_AT5G65560, GENE-AXX17_AT4G21400, GENE-AXX17_AT5G02970, GENE-AXX17_AT2G33120, GENE-AXX17_AT3G21790, GENE-AXX17_AT2G36920, GENE-AXX17_AT4G10360, GENE-AXX17_AT1G02550, GENE-AXX17_AT4G43120, GENE-AXX17_AT1G41900, GENE-AXX17_AT4G32330, GENE-AXX17_AT3G21380, GENE-AXX17_AT1G41910, GENE-AXX17_AT1G44660, GENE-AXX17_AT4G33470, GENE-AXX17_AT2G15190, GENE-AXX17_AT4G34950, GENE-AXX17_AT1G63250, GENE-AXX17_AT1G05560, GENE-AXX17_AT1G44590, GENE-AXX17_AT5G50690, GENE-AXX17_AT1G05550, GENE-AXX17_AT3G48510, GENE-AXX17_AT2G27620, GENE-AXX17_AT3G53900, GENE-AXX17_AT1G60160, GENE-AXX17_AT4G11500

Identifier: PWYQT-4466
Sub-pathways: starch biosynthesis; sucrose degradation III (sucrose invertase)
Evidence in the reference record: computational
